Organism: Pseudooctadecabacter jejudonensis. Proteins placed by automatic annotation (unreviewed entries).

Member: L-erythrulose-1-phosphate isomerase (EC 5.3.1.33). Genes: tpiA (PSJ8397_00088, A0A1Y5R8D4)
  L-erythrulose 1-phosphate = D-erythrulose 4-phosphate [RHEA:49588]

Pathway: erythritol degradation (carbohydrate metabolism) in Pseudooctadecabacter jejudonensis.
